Gluconeogenesis in Halopolyspora algeriensis

Class: Carbohydrate biosynthesis. Proteins placed by automatic annotation (unreviewed entries).

Member: phosphoenolpyruvate carboxykinase (GTP) (EC 4.1.1.32). Genes: pckG (DFQ14_101467, A0A368W370)
  oxaloacetate + GTP = phosphoenolpyruvate + GDP + CO2 [RHEA:10388]
Member: fructose-bisphosphatase (EC 3.1.3.11). Genes: DFQ14_113122 (A0A368VIL5)
  beta-D-fructose 1,6-bisphosphate + H2O = beta-D-fructose 6-phosphate + phosphate [RHEA:11064]
Member: triose-phosphate isomerase (EC 5.3.1.1). Genes: tpiA (DFQ14_11127, A0A368VGC8)
  D-glyceraldehyde 3-phosphate = dihydroxyacetone phosphate [RHEA:18585]
Member: pyruvate carboxylase (EC 6.4.1.1). Genes: DFQ14_12415 (A0A368VAU2)
  hydrogencarbonate + pyruvate + ATP = oxaloacetate + ADP + phosphate + H(+) [RHEA:20844]
